One subsystem of EMBL GEMs Salinibacillus kushneri CGMCC 1 3566, a genome-scale metabolic model of Salinibacillus kushneri CGMCC 1 3566: 25 reactions and 9 genes.
The model file names no subsystems; reactions are grouped by the subsystem or pathway that their identifiers have in BiGG, VMH, KEGG or MetaCyc, so a group may be only a fragment of its pathway.

1. L-alanyl-gamma-L-glutamate peptidase, EC 3.4.13.18
   L-alanine-L-glutamate + H2O -> L-Alanine + L-Glutamate  (cytosol)
   Genes: WP_093134796.1

2. Murein D,D-endopeptidase (murein5px4p) (periplasm)
   H2O + Two disacharide linked murein units, pentapeptide crosslinked tetrapeptide (A2pm->D-ala) (middle of chain) -> Two linked disacharide pentapeptide and tetrapeptide murein units (uncrosslinked, middle of chain)  (periplasm)
   Genes: WP_093134056.1

3. Murein D,D-endopeptidase (murein4px4px4p) (periplasm)
   H2O + Three disacharide linked murein units (tetrapeptide crosslinked tetrapeptide (A2pm->D-ala) & tetrapeptide corsslinked tetrapeptide (A2pm->D-ala)) (middle of chain) -> Three disacharide linked murein units (tetrapeptide crosslinked tetrapeptide (A2pm->D-ala), one uncrosslinked tetrapaptide) (middle of chain)  (periplasm)
   Genes: WP_093134056.1

4. Murein lytic transglycosylase (murein4px4p4p) (periplasm)
   Three disacharide linked murein units (tetrapeptide crosslinked tetrapeptide (A2pm->D-ala), one uncrosslinked tetrapaptide) (middle of chain) -> N-Acetyl-D-glucosamine(anhydrous)N-Acetylmuramyl-tetrapeptide + Two disacharide linked murein units, tetrapeptide corsslinked tetrapeptide (A2pm->D-ala) (middle of chain)  (periplasm)
   Genes: WP_093133252.1

5. N-Acetyl-D-glucosamine(anhydrous)N-Acetylmuramyl-tetrapeptide amidase (periplasm)
   N-Acetyl-D-glucosamine(anhydrous)N-Acetylmuramyl-tetrapeptide + H2O -> L-alanine-D-glutamate-meso-2,6-diaminoheptanedioate-D-alanine + N-Acetyl-D-glucosamine(anhydrous)N-Acetylmuramic acid  (periplasm)
   Genes: WP_093137505.1

6. Tetrapeptide (LalaDgluMdapDala) transport via ABC system (periplasm)
   ATP [cytosol] + H2O [cytosol] + L-alanine-D-glutamate-meso-2,6-diaminoheptanedioate-D-alanine [periplasm] -> L-alanine-D-glutamate-meso-2,6-diaminoheptanedioate-D-alanine [cytosol] + ADP [cytosol] + H+ [cytosol] + Phosphate [cytosol]

7. Tetrapeptide L,D-carboxypeptidase
   L-alanine-D-glutamate-meso-2,6-diaminoheptanedioate-D-alanine + H2O -> L-alanine-D-glutamate-meso-2,6-diaminoheptanedioate + D-Alanine  (cytosol)
   Genes: WP_093131941.1

8. UDP-N-acetylmuramate:L-alanyl-gamma-D-glutamyl-meso-diaminopimelate ligase
   L-alanine-D-glutamate-meso-2,6-diaminoheptanedioate + ATP + UDP-N-acetylmuramate -> ADP + H+ + Phosphate + UDP-N-acetylmuramoyl-L-alanyl-D-gamma-glutamyl-meso-2,6-diaminopimelate  (cytosol)

9. GlcNAc-anhMurNAc tetrapeptide transport in via proton symport (periplasm)
   N-Acetyl-D-glucosamine(anhydrous)N-Acetylmuramyl-tetrapeptide [periplasm] + H+ [periplasm] -> N-Acetyl-D-glucosamine(anhydrous)N-Acetylmuramyl-tetrapeptide [cytosol] + H+ [cytosol]

10. N-Acetyl-D-glucosamine(anhydrous)N-Acetylmuramyl-tetrapeptide amidase
   N-Acetyl-D-glucosamine(anhydrous)N-Acetylmuramyl-tetrapeptide + H2O -> L-alanine-D-glutamate-meso-2,6-diaminoheptanedioate-D-alanine + N-Acetyl-D-glucosamine(anhydrous)N-Acetylmuramic acid  (cytosol)
   Genes: WP_093137505.1

11. N-Acetyl-D-glucosamine(anhydrous)N-Acetylmuramyl beta -1,4-N-acetylglucosaminidase
   N-Acetyl-D-glucosamine(anhydrous)N-Acetylmuramic acid + H2O -> N-Acetyl-D-glucosamine + 1,6-anhydrous-N-Acetylmuramate  (cytosol)
   Genes: WP_093132948.1

12. N-acetylglucosamine kinase, EC 2.7.1.59
   N-Acetyl-D-glucosamine + ATP -> N-Acetyl-D-glucosamine 6-phosphate + ADP + H+  (cytosol)

13. 1,6-anhydrous-N-Acetylmuramate kinase
   1,6-anhydrous-N-Acetylmuramate + ATP + H2O -> N-acetylmuramate 6-phosphate + ADP + H+  (cytosol)

14. N-Acetyl-D-glucosamine(anhydrous)N-Acetylmuramyl-tetrapeptide L,D-carboxypeptidase
   N-Acetyl-D-glucosamine(anhydrous)N-Acetylmuramyl-tetrapeptide + H2O -> D-Alanine + N-Acetyl-D-glucosamine(anhydrous)N-Acetylmuramyl-tripeptide  (cytosol)
   Genes: WP_093131941.1

15. N-Acetyl-D-glucosamine(anhydrous)N-Acetylmuramyl-tripeptide amidase
   N-Acetyl-D-glucosamine(anhydrous)N-Acetylmuramyl-tripeptide + H2O -> L-alanine-D-glutamate-meso-2,6-diaminoheptanedioate + N-Acetyl-D-glucosamine(anhydrous)N-Acetylmuramic acid  (cytosol)
   Genes: WP_093137505.1

16. N-Acetyl-D-glucosamine(anhydrous)N-Acetylmuramyl-tripeptide beta -1,4-N-acetylglucosaminidase
   N-Acetyl-D-glucosamine(anhydrous)N-Acetylmuramyl-tripeptide + H2O -> N-Acetyl-D-glucosamine + 1,6-anhydrous-N-Acetylmuramyl-tripeptide  (cytosol)
   Genes: WP_093132948.1

17. Anhydrous-N-Acetylmuramyl-tripeptide amidase
   1,6-anhydrous-N-Acetylmuramyl-tripeptide + H2O -> L-alanine-D-glutamate-meso-2,6-diaminoheptanedioate + 1,6-anhydrous-N-Acetylmuramate  (cytosol)
   Genes: WP_093137505.1

18. N-Acetyl-D-glucosamine(anhydrous)N-Acetylmuramyl-tetrapeptide beta -1,4-N-acetylglucosaminidase
   N-Acetyl-D-glucosamine(anhydrous)N-Acetylmuramyl-tetrapeptide + H2O -> N-Acetyl-D-glucosamine + 1,6-anhydrous-N-Acetylmuramyl-tetrapeptide  (cytosol)
   Genes: WP_093132948.1

19. Anhydrous-N-Acetylmuramyl-tetrapeptide amidase
   1,6-anhydrous-N-Acetylmuramyl-tetrapeptide + H2O -> L-alanine-D-glutamate-meso-2,6-diaminoheptanedioate-D-alanine + 1,6-anhydrous-N-Acetylmuramate  (cytosol)
   Genes: WP_093137505.1

20. Anhydrous-N-Acetylmuramyl-tetrapeptide L,D-carboxypeptidase
   1,6-anhydrous-N-Acetylmuramyl-tetrapeptide + H2O -> D-Alanine + 1,6-anhydrous-N-Acetylmuramyl-tripeptide  (cytosol)
   Genes: WP_093131941.1

21. Murein D,D-endopeptidase (murein4px4p) (periplasm)
   H2O + Two disacharide linked murein units, tetrapeptide corsslinked tetrapeptide (A2pm->D-ala) (middle of chain) -> Two linked disacharide tetrapeptide murein units (uncrosslinked, middle of chain)  (periplasm)
   Genes: WP_093134056.1

22. Murein lytic transglycosylase (murein4p4p) (periplasm)
   Two linked disacharide tetrapeptide murein units (uncrosslinked, middle of chain) -> 2 N-Acetyl-D-glucosamine(anhydrous)N-Acetylmuramyl-tetrapeptide  (periplasm)
   Genes: WP_093133252.1

23. Murein L,D-endopeptidase (murein5px3p) (periplasm)
   H2O + Two disacharide linked murein units, pentapeptide corsslinked tripeptide (A2pm->A2pm) (middle of chain) -> Two linked disacharide pentapeptide and tripeptide murein units (uncrosslinked, middle of chain)  (periplasm)
   Genes: WP_093131147.1 or WP_093133869.1 or WP_093136907.1

24. Murein lytic transglycosylase (murein4p3p) (periplasm)
   Two linked disacharide tetrapeptide and tripeptide murein units (uncrosslinked, middle of chain) -> N-Acetyl-D-glucosamine(anhydrous)N-Acetylmuramyl-tripeptide + N-Acetyl-D-glucosamine(anhydrous)N-Acetylmuramyl-tetrapeptide  (periplasm)
   Genes: WP_093133252.1

25. N-Acetyl-D-glucosamine(anhydrous)N-Acetylmuramyl-tripeptide amidase (periplasm)
   N-Acetyl-D-glucosamine(anhydrous)N-Acetylmuramyl-tripeptide + H2O -> L-alanine-D-glutamate-meso-2,6-diaminoheptanedioate + N-Acetyl-D-glucosamine(anhydrous)N-Acetylmuramic acid  (periplasm)
   Genes: WP_093137505.1

Subsystem: Murein Recycling